Bostr.26833s0037 targets
Boechera stricta, PlantRegMap

Method: promoter scan with the factor's binding motif, no further support

Genes with the motif in their promoter (357):
Bostr.23794s0340 Bostr.2570s0157 Bostr.24399s0029 Bostr.12659s0359 Bostr.23794s0052 Bostr.0556s0074 Bostr.9345s0075 Bostr.26326s0047 Bostr.7867s1504 Bostr.7305s0070 Bostr.2618s0002 Bostr.12302s0155 Bostr.26675s0395 Bostr.5224s0024 Bostr.22706s0001 Bostr.19424s0882 Bostr.20505s0013 Bostr.22252s0017 Bostr.13129s0137 Bostr.7867s0907 Bostr.25463s0407 Bostr.0556s0704 Bostr.1460s0089 Bostr.19424s0741 Bostr.20129s0390
Bostr.7867s0911 Bostr.7867s0467 Bostr.24513s0018 Bostr.25542s0137 Bostr.13671s0414 Bostr.0556s0055 Bostr.3359s0069 Bostr.25849s0002 Bostr.2902s0183 Bostr.3279s0033 Bostr.7867s0590 Bostr.20129s0178 Bostr.27895s0104 Bostr.30057s0088 Bostr.10273s0303 Bostr.0556s0769 Bostr.26959s0243 Bostr.26527s0437 Bostr.25494s0036 Bostr.2570s0091 Bostr.14419s0012 Bostr.2983s0158 Bostr.26527s0410 Bostr.6864s0058 Bostr.23794s0132
Bostr.2902s0268 Bostr.9741s0005 Bostr.0568s0243 Bostr.9017s0023 Bostr.26833s0746 Bostr.13671s0363 Bostr.20903s0011 Bostr.26833s0415 Bostr.26833s0337 Bostr.5022s0094 Bostr.18351s0304 Bostr.19424s0204 Bostr.12659s0062 Bostr.2392s0010 Bostr.22157s0063 Bostr.25993s0177 Bostr.10040s0247 Bostr.18473s0176 Bostr.29827s0004 Bostr.8819s0022 Bostr.12659s0177 Bostr.20129s0177 Bostr.6864s0043 Bostr.3288s0045 Bostr.13671s0408
Bostr.3148s0279 Bostr.18351s0163 Bostr.18351s0226 Bostr.26675s0079 Bostr.7867s0486 Bostr.7128s0105 Bostr.26959s0324 Bostr.18351s0398 Bostr.19424s0317 Bostr.29505s0020 Bostr.10273s0268 Bostr.7867s0124 Bostr.13129s0001 Bostr.15774s0347 Bostr.7128s0138 Bostr.10040s0071 Bostr.22252s0142 Bostr.26675s0042 Bostr.26527s0312 Bostr.25463s0308 Bostr.27991s0010 Bostr.12645s0007 Bostr.26959s0349 Bostr.2983s0091 Bostr.27895s0148
Bostr.0556s0290 Bostr.1460s0015 Bostr.19424s1079 Bostr.29223s0204 Bostr.6251s0032 Bostr.7128s0321 Bostr.12659s0287 Bostr.26675s0160 Bostr.0556s0316 Bostr.13129s0092 Bostr.26527s0127 Bostr.10273s0272 Bostr.3288s0193 Bostr.16335s0026 Bostr.7867s0522 Bostr.16335s0042 Bostr.2570s0035 Bostr.7867s0219 Bostr.1040s0057 Bostr.19046s0014 Bostr.26833s0410 Bostr.19424s0784 Bostr.15774s0103 Bostr.18351s0427 Bostr.29827s0034
Bostr.26675s0210 Bostr.25219s0470 Bostr.23794s0034 Bostr.29827s0263 Bostr.3148s0073 Bostr.25219s0505 Bostr.26527s0049 Bostr.20903s0177 Bostr.15774s0258 Bostr.5325s0089 Bostr.28625s0200 Bostr.18351s0194 Bostr.20129s0497 Bostr.7305s0048 Bostr.0556s0643 Bostr.3877s0008 Bostr.15697s0216 Bostr.10689s0060 Bostr.18473s0232 Bostr.10040s0097 Bostr.2902s0273 Bostr.23794s0445 Bostr.6758s0041 Bostr.26959s0004 Bostr.12659s0360
Bostr.0697s0094 Bostr.12659s0191 Bostr.25993s0245 Bostr.7200s0084 Bostr.23794s0506 Bostr.28354s0001 Bostr.19424s0514 Bostr.12659s0226 Bostr.25993s0053 Bostr.29044s0007 Bostr.10273s0489 Bostr.13404s0032 Bostr.22157s0062 Bostr.26527s0133 Bostr.7867s0192 Bostr.13158s0045 Bostr.7128s0683 Bostr.19424s0170 Bostr.26613s0001 Bostr.10273s0421 Bostr.6864s0162 Bostr.15774s0005 Bostr.18809s0001 Bostr.22252s0038 Bostr.7305s0080
Bostr.16335s0010 Bostr.1460s0096 Bostr.0568s0139 Bostr.0568s0479 Bostr.3148s0085 Bostr.2570s0132 Bostr.9600s0039 Bostr.26833s0802 Bostr.7867s1067 Bostr.18473s0182 Bostr.26675s0209 Bostr.7867s1584 Bostr.5325s0011 Bostr.7200s0008 Bostr.21532s0001 Bostr.10040s0333 Bostr.0556s0132 Bostr.0556s0798 Bostr.7867s0129 Bostr.19424s1163 Bostr.7128s0280 Bostr.10040s0146 Bostr.10273s0346 Bostr.23794s0177 Bostr.25993s0124
Bostr.26527s0296 Bostr.2199s0047 Bostr.10040s0026 Bostr.10273s0422 Bostr.30275s0149 Bostr.27895s0101 Bostr.7128s0650 Bostr.24513s0095 Bostr.13404s0022 Bostr.26326s0134 Bostr.6251s0168 Bostr.26833s0458 Bostr.26675s0229 Bostr.6864s0182 Bostr.23794s0407 Bostr.10058s0043 Bostr.3751s0015 Bostr.29246s0046 Bostr.7128s0055 Bostr.27991s0004 Bostr.10273s0242 Bostr.13158s0044 Bostr.25993s0070 Bostr.0568s0412 Bostr.19046s0013
Bostr.15697s0024 Bostr.0568s0480 Bostr.19424s0928 Bostr.19424s0340 Bostr.10273s0349 Bostr.19424s0491 Bostr.22252s0201 Bostr.2128s0169 Bostr.13129s0170 Bostr.29257s0001 Bostr.7128s0357 Bostr.25542s0071 Bostr.1460s0210 Bostr.27991s0192 Bostr.19424s0510 Bostr.26527s0253 Bostr.25219s0215 Bostr.23794s0382 Bostr.19427s0006 Bostr.2128s0098 Bostr.17584s0012 Bostr.25219s0024 Bostr.7867s1162 Bostr.7128s0545 Bostr.19424s0533
Bostr.13175s0070 Bostr.25219s0307 Bostr.2983s0096 Bostr.29344s0002 Bostr.28625s0017 Bostr.29223s0032 Bostr.23794s0513 Bostr.5325s0088 Bostr.13671s0373 Bostr.5342s0019 Bostr.25542s0214 Bostr.18473s0125 Bostr.23794s0321 Bostr.12302s0108 Bostr.25993s0421 Bostr.13158s0136 Bostr.24513s0166 Bostr.19424s0745 Bostr.28581s0001 Bostr.12659s0195 Bostr.26527s0074 Bostr.25993s0288 Bostr.7903s0088 Bostr.15774s0061 Bostr.19424s0592
Bostr.13671s0450 Bostr.25219s0216 Bostr.22157s0089 Bostr.0568s0055 Bostr.24513s0049 Bostr.27895s0149 Bostr.18351s0114 Bostr.15697s0118 Bostr.5325s0075 Bostr.13158s0164 Bostr.13158s0048 Bostr.9345s0053 Bostr.3877s0028 Bostr.10273s0488 Bostr.10273s0035 Bostr.4825s0023 Bostr.20129s0460 Bostr.2902s0046 Bostr.6251s0053 Bostr.26833s0324 Bostr.15697s0215 Bostr.4824s0065 Bostr.26959s0161 Bostr.22252s0092 Bostr.9345s0016
Bostr.7867s1555 Bostr.0556s0666 Bostr.20129s0343 Bostr.0556s0105 Bostr.15774s0154 Bostr.22252s0118 Bostr.20129s0043 Bostr.7867s0422 Bostr.0597s0043 Bostr.8819s0041 Bostr.25542s0236 Bostr.26675s0330 Bostr.20903s0124 Bostr.0556s0133 Bostr.29223s0131 Bostr.26959s0119 Bostr.29938s0004 Bostr.15774s0335 Bostr.1774s0001 Bostr.7867s0505 Bostr.0597s0187 Bostr.8819s0085 Bostr.18351s0349 Bostr.3877s0049 Bostr.3877s0039
Bostr.25463s0200 Bostr.3288s0047 Bostr.27895s0100 Bostr.7867s0652 Bostr.26527s0218 Bostr.18975s0001 Bostr.26959s0344 Bostr.28625s0086 Bostr.15697s0318 Bostr.13671s0273 Bostr.26833s0459 Bostr.18606s0001 Bostr.7867s1552 Bostr.6251s0167 Bostr.26959s0227 Bostr.6864s0044 Bostr.10273s0059 Bostr.2128s0007 Bostr.7886s0001 Bostr.9600s0036 Bostr.26833s0634 Bostr.23794s0033 Bostr.20903s0195 Bostr.20505s0155 Bostr.13129s0308
Bostr.9741s0009 Bostr.18351s0403 Bostr.19424s0078 Bostr.3751s0037 Bostr.7867s0418 Bostr.20903s0040 Bostr.10040s0072
